Methylamine degradation in Nocardioides caeni

Class: One-carbon metabolism. Proteins placed by automatic annotation (unreviewed entries).

Other members. Genes: E9934_00340 (A0A4S8NMD6)
